Organism: Physcomitrium patens
Source: MapMan bin assignment (PLAZA 5.0)

Genes assigned to this bin (2):
- LOC112288939 (proteasome subunit beta type-5-B)
- Pp3c7_21050

MapMan bin: Protein homeostasis > ubiquitin-proteasome system > 26S proteasome > 20S core particle > beta-type components > component beta type-5
Identifier: 19.2.5.1.2.5
Parent bin: Protein homeostasis > ubiquitin-proteasome system > 26S proteasome > 20S core particle > beta-type components
